Organism: Methanolobus tindarius DSM 2278. Proteins placed by automatic annotation (unreviewed entries).

Member: pyruvate, water dikinase (EC 2.7.9.2). Genes: MettiDRAFT_2619 (W9DU37)
  pyruvate + ATP + H2O = phosphoenolpyruvate + AMP + phosphate + 2 H(+) [RHEA:11364]
Member: triose-phosphate isomerase (EC 5.3.1.1). Genes: tpiA (MettiDRAFT_1837, W9DRX9)
  D-glyceraldehyde 3-phosphate = dihydroxyacetone phosphate [RHEA:18585]

Pathway: gluconeogenesis (carbohydrate biosynthesis) in Methanolobus tindarius DSM 2278.
